Thiamine metabolism in Bipolaris sorokiniana
Subsystem of Bipolaris sorokiniana CarveFungi after stoichiometry correction (JorgeAEP/JorgeEspejel_MasterThesis), a genome-scale metabolic model of Bipolaris sorokiniana. It holds 8 reactions and 4 genes.
The model file names no subsystems; reactions are grouped by the subsystem or pathway that their identifiers have in BiGG, VMH, KEGG or MetaCyc, so a group may be only a fragment of its pathway.

1. NAD+:glycine ADP-D-ribosyltransferase (dehydroalanine-producing) (2.4.2.60) (UF01133_C)
   glycine zwitterion + NAD(1-) + L-cysteine zwitterion → ADP-5-ethyl-4-methylthiazole-2-carboxylate(3-) + 3 H2O + 2 H+ + nicotinamide + dehydroalanine  (cytosol)
   Genes: XP_007701574.1

2. nudix hydrolase (UF02903_C)
   ADP-5-ethyl-4-methylthiazole-2-carboxylate(3-) + H2O → 2-(2-carboxy-4-methylthiazol-5-yl)ethyl phosphate + AMP(2-) + 2 H+  (cytosol)

3. 2-methyl-4-amino-5-hydroxymethylpyrimidine-diphosphate:2-(2-carboxy-4-methylthiazol-5-yl)ethyl phosphate 2-methyl-4-aminopyrimidine-5-methenyltransferase (2.5.1.3) (UF01158_C)
   2-(2-carboxy-4-methylthiazol-5-yl)ethyl phosphate + 4-amino-2-methyl-5-diphosphonatooxymethylpyrimidine(3-) + 2 H+ → CO2 + diphosphate(3-) + thiamine(+) monophosphate(2-)  (cytosol)
   Genes: XP_007700520.1

4. thiamin monophosphate phosphohydrolase (3.1.3.1|3.1.3.2|3.1.3.100) (UF01614_C)
   H2O + thiamine(+) monophosphate(2-) → phosphate + thiamine(1+)  (cytosol)
   Genes: XP_007697686.1

5. ATP:thiamine diphosphotransferase (2.7.6.2) (UF01463_C)
   ATP(4-) + thiamine(1+) → AMP(2-) + H+ + thiamine(+) diphosphate(3-)  (cytosol)
   Genes: XP_007701824.1

6. ATP:thiamine-diphosphate phosphotransferase (2.7.4.15|2.7.6.2) (UF01414_C)
   ATP(4-) + thiamine(+) diphosphate(3-) → ADP(3-) + thiamine(+) triphosphate(4-)  (cytosol)
   Genes: XP_007701824.1

7. incomplete (UF02873_C)
   L-histidine zwitterion + pyridoxal 5'-phosphate(2-) → 4-amino-2-methyl-5-phosphonatooxymethylpyrimidine(2-)  (cytosol)

8. ATP:4-amino-2-methyl-5-phosphomethylpyrimidine phosphotransferase (2.7.4.7) (UF01458_C)
   4-amino-2-methyl-5-phosphonatooxymethylpyrimidine(2-) + ATP(4-) → 4-amino-2-methyl-5-diphosphonatooxymethylpyrimidine(3-) + ADP(3-)  (cytosol)